Organism: Schizosaccharomyces cryophilus OY26. Proteins placed by automatic annotation (unreviewed entries).

Other members. Genes: SPOG_01550 (S9VU10), SPOG_02685 (S9VUP2)

Pathway: protein neddylation (protein modification) in Schizosaccharomyces cryophilus OY26.
